Subunit: SUV39H1
Organism: Homo sapiens

Predicted complexes listed under this subunit:
1. SUV39H1, MAGEC1 [hu.MAP2, hu.MAP3]
2. SUV39H1, MAGEC1, ENKD1 [hu.MAP2, hu.MAP3]